Phosphatidylethanolamine biosynthesis in Nocardioides marmorisolisilvae

Class: Phospholipid metabolism. Proteins placed by automatic annotation (unreviewed entries).

Sub-pathway: phosphatidylethanolamine from CDP-diacylglycerol
Step 2 of 2: phosphatidylserine decarboxylase (EC 4.1.1.65). Genes: psd (EFL95_10780, A0A3N0DV07)
  a 1,2-diacyl-sn-glycero-3-phospho-L-serine + H(+) = a 1,2-diacyl-sn-glycero-3-phosphoethanolamine + CO2 [RHEA:20828]
